Staphylococcus aureus NRS271
============================

Carbohydrate-active enzymes of this genome, by CAZy family (locus or protein name [GenBank protein]).
Taxonomy ID: 1280
Lineage: cellular organisms; Bacteria; Bacillati; Bacillota; Bacilli; Caryophanales; Staphylococcaceae; Staphylococcus
Glycoside Hydrolases (GH) in 15 proteins; GlycosylTransferases (GT) in 23 proteins; Polysaccharide Lyases (PL) in 1 proteins; Carbohydrate Esterases (CE) in 2 proteins; Carbohydrate-Binding Modules (CBM) in 6 proteins

GH1
  RK77_010050 (LacG) [AUU45634.1]
  RK77_005930 [AUU44879.1]
GH13
  RK77_013910 [AUU46295.1]
  RK77_004895 (TreC) [AUU44690.1]
GH32
  RK77_010920 [AUU45784.1]
GH73
  RK77_002235 [AUU44204.1]
  RK77_000340 [AUU43851.1]
  RK77_007500 [AUU45167.1]
  RK77_012520 [AUU46035.1]
  RK77_009435 [AUU46505.1]
GH170
  RK77_006320 [AUU46478.1]
GHnc
  RK77_007945 [AUU45250.1]
  RK77_010585 [AUU45726.1]
  RK77_014260 [AUU46362.1]
  RK77_011315 [AUU45854.1]
GT2
  RK77_003590 [AUU44458.1]
  RK77_003925 [AUU44523.1]
  RK77_005980 [AUU44888.1]
  RK77_007390 (PgaC) [AUU45147.1]
  RK77_007975 [AUU45255.1]
GT4
  RK77_006485 [AUU44978.1]
  RK77_004310 [AUU44596.1]
  RK77_009955 [AUU45617.1]
  RK77_014510 (BshA) [AUU46410.1]
  RK77_004315 [AUU44597.1]
  RK77_006470 [AUU44975.1]
  RK77_002330 (fragment) [AUU44220.1]
  RK77_006625 [AUU45006.1]
  RK77_007480 (GtfA) [AUU45163.1]
GT8
  RK77_007485 (GtfB) [AUU45164.1]
GT26
  RK77_003945 [AUU44527.1]
GT28
  RK77_002445 [AUU44239.1]
  RK77_000090 [AUU43803.1]
GT51
  RK77_011810 [AUU45945.1]
  RK77_014550 [AUU46418.1]
  RK77_012785 [AUU46084.1]
GT119
  RK77_001925 [AUU44143.1]
  RK77_010645 [AUU45737.1]
PL8
  RK77_009970 [AUU45620.1]
CE4
  RK77_007380 (IcaB) [AUU45145.1]
CE9
  RK77_003605 (NagA) [AUU44461.1]
CBM50
  RK77_003310 [AUU44403.1]
  RK77_001190 [AUU44007.1]
  RK77_014380 [AUU46386.1]
  RK77_006735 (SpA) [AUU45027.1]
CBM50+CBM50
  RK77_003795 [AUU44498.1]
CBM50+CBM50+CBM50
  RK77_004950 [AUU44700.1]